Carbohydrate-active enzymes of one genome, by CAZy family (locus or protein name [GenBank protein]).
Glycoside Hydrolases (GH) in 53 proteins; GlycosylTransferases (GT) in 52 proteins; Carbohydrate Esterases (CE) in 4 proteins; Carbohydrate-Binding Modules (CBM) in 8 proteins

GH1
  FOB41_19310 [QIX23321.1]
GH2
  FOB41_10825 [QIX21594.1]
  FOB41_04255 [QIX20406.1]
GH3
  FOB41_05660 (NagZ) [QIX20659.1]
GH4
  FOB41_27805 [QIX24857.1]
  FOB41_27830 [QIX24862.1]
GH8
  FOB41_26830 [QIX24686.1]
GH10
  FOB41_09355 [QIX21328.1]
GH13
  FOB41_14910 [QIX22347.1]
  FOB41_08875 [QIX21238.1]
  FOB41_23650 (AmyA) [QIX24103.1]
GH16
  FOB41_24745 [QIX24305.1]
  FOB41_20755 [QIX23599.1]
GH19
  FOB41_17290 [QIX22774.1]
GH20
  FOB41_10930 [QIX21615.1]
GH23
  FOB41_05280 [QIX20591.1]
  FOB41_07995 [QIX21079.1]
  FOB41_23360 [QIX24056.1]
  FOB41_08020 [QIX22966.1]
  FOB41_18415 [QIX25033.1]
  FOB41_25520 [QIX24441.1]
  FOB41_17635 [QIX22833.1]
GH24
  FOB41_09775 [QIX21404.1]
  FOB41_06210 [QIX20753.1]
GH25
  FOB41_13190 [QIX22036.1]
  FOB41_08035 [QIX21085.1]
GH26
  FOB41_26805 [QIX24682.1]
GH28
  FOB41_18640 [QIX23196.1]
GH31
  FOB41_26930 [QIX24705.1]
GH32
  FOB41_17245 [QIX22766.1]
GH33
  FOB41_23950 [QIX24159.1]
GH42
  FOB41_02000 [QIX19968.1]
GH51
  FOB41_18495 [QIX23168.1]
GH88
  FOB41_00360 [QIX19685.1]
GH102
  FOB41_12140 [QIX21846.1]
GH103
  FOB41_10385 [QIX21517.1]
  FOB41_08040 [QIX21086.1]
  FOB41_12535 [QIX21916.1]
  FOB41_21810 [QIX23790.1]
GH105
  FOB41_18635 [QIX23195.1]
GH108
  FOB41_21200 [QIX23682.1]
GH144
  FOB41_25830 (fragment) [QIX25110.1]
GH154
  FOB41_18515 [QIX23172.1]
GHnc
  FOB41_14800 [QIX22325.1]
  FOB41_10170 [QIX21475.1]
  FOB41_17375 [QIX22787.1]
  FOB41_20690 [QIX23586.1]
GT1
  FOB41_10900 [QIX21609.1]
  FOB41_10910 [QIX21611.1]
GT2
  FOB41_09365 [QIX21330.1]
  FOB41_09360 [QIX21329.1]
  FOB41_08495 [QIX21169.1]
  FOB41_14335 [QIX22241.1]
  FOB41_24725 [QIX24301.1]
  FOB41_24730 [QIX24302.1]
  FOB41_22020 [QIX23829.1]
  FOB41_24770 [QIX24309.1]
  FOB41_24760 [QIX24307.1]
  FOB41_26795 [QIX24680.1]
  FOB41_24735 [QIX24303.1]
  FOB41_20670 [QIX23582.1]
  FOB41_24185 [QIX24200.1]
  FOB41_26820 (BcsA) [QIX24685.1]
GT4
  FOB41_10905 [QIX21610.1]
  FOB41_03340 [QIX20238.1]
  FOB41_08885 [QIX21240.1]
  FOB41_01560 [QIX19900.1]
  FOB41_10865 [QIX21602.1]
  FOB41_08325 [QIX21140.1]
  FOB41_15445 [QIX22439.1]
  FOB41_20725 [QIX23593.1]
  FOB41_20720 [QIX23592.1]
  FOB41_20680 [QIX23584.1]
  FOB41_20730 [QIX23594.1]
  FOB41_27345 [QIX24778.1]
GT5
  FOB41_24840 (GlgA) [QIX24322.1]
  FOB41_28295 (GlgA) [QIX24953.1]
GT9
  FOB41_27440 [QIX24794.1]
  FOB41_27365 [QIX24782.1]
GT19
  FOB41_04055 (LpxB) [QIX20369.1]
GT21
  FOB41_06130 [QIX22945.1]
GT25
  FOB41_07775 [QIX22964.1]
GT26
  FOB41_09375 [QIX22984.1]
GT28
  FOB41_07930 (MurG) [QIX21067.1]
GT30
  FOB41_15635 [QIX22474.1]
GT32
  FOB41_16735 [QIX22670.1]
GT35
  FOB41_24855 [QIX25101.1]
GT51
  FOB41_01665 (fragment) [QIX20055.1]
  FOB41_03830 [QIX20327.1]
  FOB41_12595 [QIX21927.1]
  FOB41_11535 (MtgA) [QIX22999.1]
  FOB41_17185 [QIX22755.1]
  FOB41_21120 (PbpC) [QIX23670.1]
GT84+GH189+GH94
  FOB41_11585 [QIX21742.1]
GT119
  FOB41_07935 (FtsW) [QIX21068.1]
GT121
  FOB41_14350 [QIX22244.1]
GTnc
  FOB41_14875 (fragment) [QIX22340.1]
  FOB41_15765 [QIX22498.1]
  FOB41_24740 [QIX24304.1]
CE4
  FOB41_09605 [QIX21374.1]
  FOB41_09030 (PuuE) [QIX21268.1]
CE9
  FOB41_10985 (NagA) [QIX21626.1]
CE11
  FOB41_07890 [QIX21059.1]
CBM48+GH13
  FOB41_24830 (GlgX) [QIX24320.1]
  FOB41_25905 (GlgX) [QIX24510.1]
  FOB41_28285 (TreZ) [QIX24951.1]
  FOB41_24850 (GlgB) [QIX24324.1]
CBM50
  FOB41_12280 (LysM) [QIX21873.1]
  FOB41_21770 [QIX23783.1]
  FOB41_17840 [QIX22870.1]
CBM50+CBM50
  FOB41_05615 [QIX20651.1]

The entry described above is Agrobacterium pusense FDAARGOS_633.